Organism: Fluoribacter dumoffii. Proteins placed by automatic annotation (unreviewed entries).

Member: acyl phosphate:glycerol-3-phosphate acyltransferase (EC 2.3.1.275). Genes: plsY (NCTC11370_00534, A0A377G760)
  an acyl phosphate + sn-glycerol 3-phosphate = a 1-acyl-sn-glycero-3-phosphate + phosphate [RHEA:34075]
Member: phosphate acyltransferase (EC 2.3.1.274). Genes: plsX (NCTC11370_01673, A0A377G9W5)
  a fatty acyl-[ACP] + phosphate = an acyl phosphate + holo-[ACP] [RHEA:42292]

Pathway: phospholipid metabolism (lipid metabolism) in Fluoribacter dumoffii.
